Leucine Biosynthesis (SMP0644496)

Organism: [Bacteroides] pectinophilus ATCC 43243
Category: Metabolite Pathway / Metabolic
Propagated by homology from SMP0000831

Description
Leucine biosynthesis involves a five-step conversion process starting with the valine precursor 2-keto-isovalerate interacting with acetyl-CoA and water through a 2-isopropylmalate synthase resulting in Coenzyme A, hydrogen Ion and 2-isopropylmalic acid. The latter compound reacts with isopropylmalate isomerase which dehydrates the compound resulting in a Isopropylmaleate. This compound reacts with water through a isopropylmalate isomerase resulting in 3-isopropylmalate. This compound interacts with a NAD-driven D-malate / 3-isopropylmalate dehydrogenase results in 2-isopropyl-3-oxosuccinate. This compound interacts spontaneously with hydrogen resulting in the release of carbon dioxide and ketoleucine. Ketoleucine interacts in a reversible reaction with L-glutamic acid through a branched-chain amino-acid aminotransferase resulting in Oxoglutaric acid and L-leucine. L-leucine can then be exported outside the cytoplasm through a transporter: L-amino acid efflux transporter. In the final step, ketoleucine can be catalyzed to form L-leucine by branched-chain amino-acid aminotransferase (IlvE) and tyrosine aminotransferase (TryB). L-Glutamic acid can also be transformed into oxoglutaric acid by these two enzymes. Tyrosine aminotransferase can be suppressed by lecuine, and inhibited by 2-keto-isovarlerate and its end product, tyrosine. 2-ketoisocaproate can not be introduced if 2-keto-isovarlerate inhibit TyrB and IlvE is absent.

Proteins
2-isopropylmalate synthase; 3-isopropylmalate dehydratase large subunit; 3-isopropylmalate dehydratase small subunit; 3-isopropylmalate dehydrogenase; Aminotransferase

Genes in the diagram
BACPEC_02217, leuA, leuC, leuD, leuB, BACPEC_02709

Compounds and other labels in the diagram
2-Isopropyl-3-oxosuccinate; 2-Isopropylmalic acid; 3-Isopropylmalate; 3-isopropylmalate dehydratase small subunit ; 3-isopropylmalate dehydrogenase ; 3-Methyl-2-oxovaleric acid; Acetyl-CoA; Carbon dioxide; Citrate; Coenzyme A; Hydrogen Ion; Isopropylmaleate; Ketoleucine; L-Glutamic acid; L-Leucine; NAD; NADH; Oxoglutaric acid; Protein; Water

Reactions among these elements
1. 3-Isopropylmalate + NAD => NADH + Hydrogen Ion + 2-Isopropyl-3-oxosuccinate; catalysed by 3-isopropylmalate dehydrogenase
2. 2-Isopropyl-3-oxosuccinate + Hydrogen Ion => Carbon dioxide + Ketoleucine
3. 3-Methyl-2-oxovaleric acid + Water + Acetyl-CoA => Coenzyme A + Hydrogen Ion + 2-Isopropylmalic acid; catalysed by 2-isopropylmalate synthase